beta-Alanine metabolism - Sinorhizobium garamanticum
KEGG pathway egi00410
Organism: Sinorhizobium garamanticum (Prokaryotes > Bacteria > Alphaproteobacteria > Sinorhizobium)
Genes are placed on KEGG's reference pathway by orthology. The organism may not use every step.
Class: Metabolism > Metabolism of other amino acids

Pyrimidine degradation, uracil => beta-alanine, thymine => 3-aminoisobutanoate (module M00046, complete in this genome)
Step 1: Uracil <=> 5,6-Dihydrouracil. 5,6-Dihydrouracil + NAD+ <=> Uracil + NADH + H+ (R00977, EC 1.3.1.1). Catalysed by dihydropyrimidine dehydrogenase (NAD+) subunit PreT: PZN02_002179; dihydropyrimidine dehydrogenase (NAD+) subunit PreA: preA (PZN02_002178).
Step 2: 5,6-Dihydrouracil <=> 3-Ureidopropionate. 5,6-Dihydrouracil + H2O <=> 3-Ureidopropionate (R02269, EC 3.5.2.2). Catalysed by dihydropyrimidinase: hydA (PZN02_002172).
Step 3: 3-Ureidopropionate <=> beta-Alanine. 3-Ureidopropionate + H2O <=> beta-Alanine + CO2 + Ammonia (R00905, EC 3.5.1.6). Catalysed by beta-ureidopropionase / N-carbamoyl-L-amino-acid hydrolase: PZN02_002173, PZN02_002449.
Step 4: New starting compound: Thymine => (R)-5,6-Dihydrothymine. (R)-5,6-Dihydrothymine + NAD+ <=> Thymine + NADH + H+ (R11026, EC 1.3.1.1). Catalysed by dihydropyrimidine dehydrogenase (NAD+) subunit PreT: PZN02_002179; dihydropyrimidine dehydrogenase (NAD+) subunit PreA: preA.
Step 5: (R)-5,6-Dihydrothymine => (R)-3-Ureidoisobutyrate. (R)-5,6-Dihydrothymine + H2O <=> (R)-3-Ureidoisobutyrate (R03055, EC 3.5.2.2). Catalysed by dihydropyrimidinase: hydA.
Step 6: (R)-3-Ureidoisobutyrate => (R)-3-Amino-2-methylpropanoate. (R)-3-Ureidoisobutyrate + H2O <=> (R)-3-Amino-2-methylpropanoate + CO2 + Ammonia (R04666, EC 3.5.1.6). Catalysed by beta-ureidopropionase / N-carbamoyl-L-amino-acid hydrolase: PZN02_002173, PZN02_002449.

Further reactions
- Propenoyl-CoA <=> 3-Hydroxypropionyl-CoA. 3-Hydroxypropionyl-CoA <=> Propenoyl-CoA + H2O (R03045, EC 4.2.1.17). Catalysed by enoyl-CoA hydratase: PZN02_000852; 3-hydroxyacyl-CoA dehydrogenase / enoyl-CoA hydratase / 3-hydroxybutyryl-CoA epimerase: PZN02_000686, PZN02_005027.
- 3-Oxopropanoate => Acetyl-CoA. 3-Oxopropanoate + CoA + NAD+ <=> Acetyl-CoA + CO2 + NADH + H+ (R00705, EC 1.2.1.18, 1.2.1.27). Catalysed by malonate-semialdehyde dehydrogenase (acetylating) / methylmalonate-semialdehyde dehydrogenase: PZN02_000508.
- 3-Oxopropanoate => Acetyl-CoA. 3-Oxopropanoate + CoA + NADP+ <=> Acetyl-CoA + CO2 + NADPH + H+ (R00706, EC 1.2.1.18). Catalysed by malonate-semialdehyde dehydrogenase (acetylating) / methylmalonate-semialdehyde dehydrogenase: PZN02_000508.
- 3-Oxopropanoate <=> beta-Alanine. L-Alanine + 3-Oxopropanoate <=> Pyruvate + beta-Alanine (R00907, EC 2.6.1.18). Catalysed by beta-alanine--pyruvate transaminase: PZN02_001299, PZN02_002295.
- beta-Alanine <=> 3-Oxopropanoate. beta-Alanine + 2-Oxoglutarate <=> 3-Oxopropanoate + L-Glutamate (R00908, EC 2.6.1.19). Catalysed by 4-aminobutyrate aminotransferase: PZN02_004053.
- beta-Alanine => Pantothenate. ATP + (R)-Pantoate + beta-Alanine <=> AMP + Diphosphate + Pantothenate (R02473, EC 6.3.2.1). Catalysed by pantoate--beta-alanine ligase: panC (PZN02_002522).
- L-Aspartate => beta-Alanine. L-Aspartate <=> beta-Alanine + CO2 (R00489, EC 4.1.1.11). Catalysed by aspartate 1-decarboxylase: PZN02_006338.
- Malonyl-CoA => Acetyl-CoA. Malonyl-CoA <=> Acetyl-CoA + CO2 (R00233, EC 4.1.1.9). Catalysed by malonyl-CoA decarboxylase: PZN02_004355.
- 3-Aminopropanal => beta-Alanine. 3-Aminopropanal + NAD+ + H2O <=> beta-Alanine + NADH + H+ (R00904, EC 1.2.1.3). Catalysed by aldehyde dehydrogenase (NAD+): PZN02_002122, PZN02_004647, PZN02_004815, PZN02_004998.
- 4-Aminobutyraldehyde => 4-Aminobutanoate. 4-Aminobutyraldehyde + NAD+ + H2O <=> 4-Aminobutanoate + NADH + H+ (R02549, EC 1.2.1.19, 1.2.1.3). Catalysed by aldehyde dehydrogenase (NAD+): PZN02_002122, PZN02_004647, PZN02_004815, PZN02_004998; aminobutyraldehyde dehydrogenase: PZN02_002425.

Modules complete in this genome
- Pyrimidine degradation, uracil => beta-alanine, thymine => 3-aminoisobutanoate (M00046)
